L-histidine degradation into L-glutamate in Winogradskyella psychrotolerans RS-3

Class: Amino-acid degradation. Proteins placed by automatic annotation (unreviewed entries).

Sub-pathway: N-formimidoyl-L-glutamate from L-histidine
Step 1 of 3: histidine ammonia-lyase (EC 4.3.1.3). Genes: ADIWIN_0551 (S7VW00)
  L-histidine = trans-urocanate + NH4(+) [RHEA:21232]
Step 2 of 3: urocanate hydratase (EC 4.2.1.49). Genes: ADIWIN_2341 (S7X9N3)
  4-imidazolone-5-propanoate = trans-urocanate + H2O [RHEA:13101]
Step 3 of 3: imidazolonepropionase (EC 3.5.2.7). Genes: hutI (ADIWIN_4067, S7VJX3)
  4-imidazolone-5-propanoate + H2O = N-formimidoyl-L-glutamate [RHEA:23660]
